MapMan bin: Cell wall organisation > hemicellulose > heteromannan > modification and degradation
Species: Citrus clementina
Database: MapMan bin assignment (PLAZA 5.0)
Identifier: 21.2.3.2
Parent bin: Cell wall organisation > hemicellulose > heteromannan
Child terms with annotated genes: Cell wall organisation > hemicellulose > heteromannan > modification and degradation > mannan O-acetyltransferase (MOAT) (2); Cell wall organisation > hemicellulose > heteromannan > modification and degradation > endo-beta-1,4-mannanase (6)

Cell wall organisation > hemicellulose > heteromannan > modification and degradation > mannan O-acetyltransferase (MOAT) (2):
LOC18049828, LOC18049859

Cell wall organisation > hemicellulose > heteromannan > modification and degradation > endo-beta-1,4-mannanase (6):
- LOC18037560 (mannan endo-1,4-beta-mannosidase 7)
- LOC18038435 (mannan endo-1,4-beta-mannosidase 6)
- LOC18042440 (mannan endo-1,4-beta-mannosidase 7)
- LOC18046959 (mannan endo-1,4-beta-mannosidase 4)
- LOC18049440 (mannan endo-1,4-beta-mannosidase 5)
- LOC18052724 (mannan endo-1,4-beta-mannosidase 2)
